Organism: Actinidia chinensis
Source: MapMan bin assignment (PLAZA 5.0)

Genes assigned to this bin (16):
Actinidia03786, Actinidia12556, Actinidia15035, Actinidia20893, Actinidia23473, Actinidia25366, Actinidia27122, Actinidia27123, Actinidia27165, Actinidia28376, Actinidia28852, Actinidia32343, Actinidia33840, Actinidia33841, Actinidia35452, Actinidia39745

MapMan bin: Enzyme classification > EC_2 transferases > EC_2.5 transferase transferring alkyl or aryl group, other than methyl group
Identifier: 50.2.5
Parent bin: Enzyme classification > EC_2 transferases
